Organism: Allostigmatella aurantiaca. Proteins placed by automatic annotation (unreviewed entries).

Sub-pathway: L-tryptophan from chorismate
Step 2 of 5: anthranilate phosphoribosyltransferase (EC 2.4.2.18). Genes: trpD (SAMN05444354_10830, A0A1H7SL23)
  N-(5-phospho-beta-D-ribosyl)anthranilate + diphosphate = 5-phospho-alpha-D-ribose 1-diphosphate + anthranilate [RHEA:11768]
Step 3 of 5: phosphoribosylanthranilate isomerase (EC 5.3.1.24). Genes: trpF (SAMN05444354_107128, A0A1H7RPJ0), trpF (SAMN05444354_10828, A0A1H7SMZ9)
  N-(5-phospho-beta-D-ribosyl)anthranilate = 1-(2-carboxyphenylamino)-1-deoxy-D-ribulose 5-phosphate [RHEA:21540]
Step 4 of 5: indole-3-glycerol-phosphate synthase (EC 4.1.1.48). Genes: SAMN05444354_10829 (A0A1H7SKV9)
  1-(2-carboxyphenylamino)-1-deoxy-D-ribulose 5-phosphate + H(+) = (1S,2R)-1-C-(indol-3-yl)glycerol 3-phosphate + CO2 + H2O [RHEA:23476]
Step 5 of 5: tryptophan synthase (EC 4.2.1.20). Genes: trpA (SAMN05444354_10826, A0A1H7SKR7), trpB (SAMN05444354_10827, A0A1H7SL24)
  (1S,2R)-1-C-(indol-3-yl)glycerol 3-phosphate + L-serine = D-glyceraldehyde 3-phosphate + L-tryptophan + H2O [RHEA:10532]

Pathway: L-tryptophan biosynthesis (amino-acid biosynthesis) in Allostigmatella aurantiaca.
